# RNA biosynthesis > RNA polymerase II-dependent transcription > transcription elongation > ELONGATOR transcription elongation complex > component ELP4

Organism: Asparagus officinalis
Source: MapMan bin assignment (PLAZA 5.0)

Genes assigned to this bin (1):
- evm.TU.AsparagusV1_01.3296.V1.1

Identifier: 15.3.5.2.4
Parent bin: RNA biosynthesis > RNA polymerase II-dependent transcription > transcription elongation > ELONGATOR transcription elongation complex
